Teichoic acid biosynthesis - Vibrio atlanticus
KEGG pathway vsp00552
Organism: Vibrio atlanticus (Prokaryotes > Bacteria > other Gammaproteobacteria > Vibrio)
Projected from a reference pathway through KEGG orthologs, so not all of it need apply to this organism.
Class: Metabolism > Glycan biosynthesis and metabolism

## Reactions
  di-trans,poly-cis-Undecaprenyl diphosphate => di-trans,poly-cis-Undecaprenyl phosphate. di-trans,poly-cis-Undecaprenyl diphosphate + H2O <=> di-trans,poly-cis-Undecaprenyl phosphate + Orthophosphate (R05627, EC 3.6.1.27). Catalysed by undecaprenyl-diphosphatase: VS_0406; undecaprenyl-diphosphatase: VS_0384.
  UDP-N-acetyl-alpha-D-glucosamine => UDP-2-acetamido-4-dehydro-2,6-dideoxyglucose. UDP-N-acetyl-alpha-D-glucosamine <=> UDP-2-acetamido-4-dehydro-2,6-dideoxyglucose + H2O (R10266, EC 4.2.1.135). Catalysed by UDP-N-acetylglucosamine 4,6-dehydratase: VS_0234.
